Lipopolysaccharide biosynthesis in Candidatus Endolissoclinum faulkneri L2

Class: Bacterial outer membrane biogenesis. Proteins placed by automatic annotation (unreviewed entries).

Member: 3-deoxy-8-phosphooctulonate synthase (EC 2.5.1.55). Genes: kdsA (A1OE_632, K7YGX9)
  D-arabinose 5-phosphate + phosphoenolpyruvate + H2O = 3-deoxy-alpha-D-manno-2-octulosonate-8-phosphate + phosphate [RHEA:14053]
